Selenocysteinyl-tRNA(Sec) biosynthesis in Mycobacterium kumamotonense

Class: Aminoacyl-tRNA biosynthesis. Proteins placed by automatic annotation (unreviewed entries).

Sub-pathway: L-seryl-tRNA(Sec) from L-serine and tRNA(Sec)
Step 1 of 1: serine--tRNA ligase (EC 6.1.1.11). Genes: serS (ACT18_03275, A0A1B8SKS0)
  tRNA(Ser) + L-serine + ATP = L-seryl-tRNA(Ser) + AMP + diphosphate + H(+) [RHEA:12292]
  tRNA(Sec) + L-serine + ATP = L-seryl-tRNA(Sec) + AMP + diphosphate + H(+) [RHEA:42580]

Sub-pathway: selenocysteinyl-tRNA(Sec) from L-seryl-tRNA(Sec) (bacterial route)
Step 1 of 1: L-seryl-tRNA(Sec) selenium transferase (EC 2.9.1.1). Genes: selA (ACT18_08925, A0A1B8SH96)
  L-seryl-tRNA(Sec) + selenophosphate + H(+) = L-selenocysteinyl-tRNA(Sec) + phosphate [RHEA:22728]
